Trafficking and processing of endosomal TLR

Organism: Sus scrofa
Source: Reactome R-SSC-1679131

Inferred computationally, by protein orthology, from the curated human pathway; names of forms and residue numbers follow that pathway's proteins.

Parent pathway: Toll-like Receptor Cascades

Evidence (PubMed): 16144834, 18776324, 18420935, 18820679, 16857668, 16341217, 19521997, 15226270, 9799232, 21402738

Steps, following the curated links (steps without a link are placed after those that make their inputs):

(1) TLR folding by chaperones GP96 and CNPY3
Reaction: 2 CNPY3 [endoplasmic reticulum lumen] + 2 ATP(4-) [endoplasmic reticulum membrane] + Apo-GP96 dimer [endoplasmic reticulum lumen] + 2 TLR7/8/9 [endoplasmic reticulum membrane] -> ATP-bound Gp96 dimer:CNPY3:TLR7/8/9 [endoplasmic reticulum membrane]
Where:
  Apo-GP96 dimer = complex of 2 HSP90B1
  TLR7/8/9 = any of TLR7, TLR9, TLR8
  ATP-bound Gp96 dimer:CNPY3:TLR7/8/9 = complex of 2 CNPY3, 2 ATP(4-), 2 HSP90B1, 2 TLR7/8/9
Evidence (PubMed): 8344253, 22223641, 18509083, 19965672, 20865800, 17275357
Next: step 2

(2) Folded full-length TLR7/8/9 dissociates from the GP96:CNPY3 complex
Reaction: ATP-bound Gp96 dimer:CNPY3:TLR7/8/9 [endoplasmic reticulum membrane] -> 2 CNPY3 [endoplasmic reticulum lumen] + Apo-GP96 dimer [endoplasmic reticulum lumen] + 2 ADP(3-) [endoplasmic reticulum membrane] + folded FL-TLR7/8/9 [endoplasmic reticulum membrane]
Where:
  folded FL-TLR7/8/9 = any of FL-TLR7 dimer, FL-TLR8 dimer, FL-TLR9 dimer
  FL-TLR7 dimer = complex of 2 TLR7
  FL-TLR8 dimer = complex of 2 TLR8
  FL-TLR9 dimer = complex of 2 TLR9
Evidence (PubMed): 20865800
Next: step 3

(3) Full-length TLR3/7/8/9 binds to UNC93B1
Reaction: UNC93B1 + folded FL-TLR7/8/9 -> intracellular TLR:UNC93B1
Takes place in: endoplasmic reticulum membrane
Where:
  intracellular TLR:UNC93B1 = complex of UNC93B1, folded FL-TLR7/8/9
Evidence (PubMed): 18305481, 19451267, 20855885, 16973841, 16415873, 17452530, 22164301, 18082565
Next: step 4

(4) Endosomal TLRs pass through the Golgi
Reaction: intracellular TLR:UNC93B1 [endoplasmic reticulum membrane] -> intracellular TLR:UNC93B1 [Golgi membrane]
Evidence (PubMed): 19079358, 21402738

(5) TLR processing at low pH
Reaction: FL-TLR9 dimer + FL-TLR7 dimer -> C-ter-TLR9 dimer + C-ter TLR7 dimer
Takes place in: endolysosome membrane
Enzyme or catalyst: Legumain/Cathepsins [endolysosome lumen], cysteine-type endopeptidase activity (EC 3.4.22.-)
Activators (+): H+ [endolysosome lumen]
Where:
  C-ter-TLR9 dimer = complex of 2 TLR9(?-1032)
  C-ter TLR7 dimer = complex of 2 TLR7(?-1049)
  Legumain/Cathepsins = any of Cathepsins B, K, L, S, LGMN
  Cathepsins B, K, L, S = any of CTSB(80-333), CTSK, CTSS
Evidence (PubMed): 18931679, 18820679, 18166152, 21402738
Leads on, in another pathway, to: Engulfed CpG DNA binds to endosomal C-ter TLR9 (in Toll Like Receptor 9 (TLR9) Cascade)

(6) TLR9 processing at neutral pH
Reaction: FL-TLR9 dimer -> N-ter TLR9 dimer
Takes place in: endolysosome membrane
Enzyme or catalyst: CTSS-like proteins [endolysosome lumen], cysteine-type endopeptidase activity (active unit: CTSS) (EC 3.4.22.-)
Where:
  N-ter TLR9 dimer = complex of 2 TLR9
  CTSS-like proteins = any of CTSS, CTSL2 (CTSV)
Evidence (PubMed): 21604257
Leads on, in another pathway, to: Engulfed CpG DNA binds to endosomal full-length TLR9 (in Toll Like Receptor 9 (TLR9) Cascade); Engulfed CpG DNA binds to endosomal N-ter TLR9 dimer (in Toll Like Receptor 9 (TLR9) Cascade)

Members (11): CNPY3, CTSB, CTSK, CTSS, CTSV, HSP90B1, LGMN, TLR7, TLR8, TLR9, UNC93B1